Organism: Brassica rapa

Inferred computationally, by protein orthology, from the curated rice pathway; names of forms and residue numbers follow that pathway's proteins.

Steps in order:

Reaction 1: GA12+O2+alpha-ketoglutarate->GA15+CO2+succinate
Inputs: GA12 + O2 + 2OG
Outputs: GA15 + CO2 + SUCCA
Compartment: cytosol
Where:
  GA12 = gibberellin A12
  2OG = 2-oxoglutarate(2-)
  GA15 = gibberellin A15 (diacid form)
  SUCCA = succinate(2-)
Next: step 2

Reaction 2: GA15+alpha-ketoglutarate+O2->GA24+succinate+CO2+H2O
Inputs: GA15 + 2OG + O2
Outputs: GA24 + SUCCA + CO2 + H2O
Compartment: cytosol
Catalyst: gibberellin 20-oxidase, 2-oxoglutarate-dependent dioxygenase activity (EC 1.14.11)
Where:
  GA24 = gibberellin A24
  gibberellin 20-oxidase = any of Homologues of gibberellin 2-beta-dioxygenase 7 (LOC_OS07G01340.1), Homologues of oxidoreductase (LOC_OS01G09300.1)
  Homologues of gibberellin 2-beta-dioxygenase 7 (LOC_OS07G01340.1) = any of A03p056350.1_BraROA, A08p021860.1_BraROA
  Homologues of oxidoreductase (LOC_OS01G09300.1) = any of A08p002940.1_BraROA, A05p031370.1_BraROA, A08p003500.1_BraROA, A01p030200.1_BraROA
Next: step 4, step 3

Reaction 3: GA24+O2+alpha-ketoglutarate->GA9+CO2+succinate
Inputs: GA24 + O2 + 2OG
Outputs: GA9 + CO2 + SUCCA
Compartment: cytosol
Where:
  GA9 = gibberellin A9

Reaction 4: GA24+O2+alpha-ketoglutarate->GA25+CO2+succinate
Inputs: GA24 + O2 + 2OG
Outputs: GA25 + CO2 + SUCCA
Compartment: cytosol
Where:
  GA25 = gibberellin A25

Members (6): A01p030200.1_BraROA, A03p056350.1_BraROA, A05p031370.1_BraROA, A08p002940.1_BraROA, A08p003500.1_BraROA, A08p021860.1_BraROA

Pathway: Gibberellin biosynthesis I (non C-3, non C-13 hydroxylation)
Plant Reactome R-BRA-1119625; GO: gibberellin biosynthetic process (GO:0009686)

Part of: Hormone signaling, transport, and metabolism